UDP-N-acetyl-D-glucosamine biosynthesis II

Organism: Zea mays Ms71
Source: MaizeGDB_E2P2_Ms71 E2P2 pathway table (computationally predicted pathway/genome database)

Reactions in order:
1. D-glucopyranose + ATP => D-glucopyranose 6-phosphate + ADP + H+ (EC 2.7.1.1, 2.7.1.2; GLUCOKIN-RXN)
   enzyme: hexokinase, encoded by Zm00035ab078900, Zm00035ab115940, Zm00035ab124720, Zm00035ab146070, Zm00035ab158650, Zm00035ab159580, Zm00035ab294500, Zm00035ab296090, Zm00035ab304900, Zm00035ab367110, Zm00035ab377060, Zm00035ab397020, Zm00035ab443800
2. α-D-glucose 6-phosphate <=> β-D-fructofuranose 6-phosphate (EC 5.3.1.9; PGLUCISOM-RXN)
   enzyme: glucose-6-phosphate isomerase, encoded by Zm00035ab060690, Zm00035ab066040, Zm00035ab103450, Zm00035ab328220
3. L-glutamine + β-D-fructofuranose 6-phosphate <=> L-glutamate + D-glucosamine 6-phosphate (EC 2.6.1.16; L-GLN-FRUCT-6-P-AMINOTRANS-RXN)
   enzyme: glutamine--fructose-6-phosphate transaminase (isomerizing), encoded by Zm00035ab168730
4. D-glucosamine 6-phosphate + acetyl-CoA => N-acetyl-D-glucosamine 6-phosphate + H+ + coenzyme A (EC 2.3.1.4; GLUCOSAMINEPNACETYLTRANS-RXN)
   enzyme: glucosamine-phosphate N-acetyltransferase, encoded by Zm00035ab195260, Zm00035ab216200
5. N-acetyl-D-glucosamine 6-phosphate => N-acetyl-α-D-glucosamine 1-phosphate (EC 5.4.2.3; PHOSACETYLGLUCOSAMINEMUT-RXN)
   enzyme: phosphoacetylglucosamine mutase, encoded by Zm00035ab123260
6. UTP + N-acetyl-α-D-glucosamine 1-phosphate + H+ => UDP-N-acetyl-α-D-glucosamine + diphosphate (EC 2.7.7.23; NAG1P-URIDYLTRANS-RXN)
   enzyme: UDP-N-acetylglucosamine diphosphorylase, encoded by Zm00035ab010990, Zm00035ab072630, Zm00035ab087940, Zm00035ab152520, Zm00035ab194910, Zm00035ab307340, Zm00035ab359190, Zm00035ab429670, Zm00035ab447650

Genes (30): Zm00035ab078900, Zm00035ab115940, Zm00035ab124720, Zm00035ab146070, Zm00035ab158650, Zm00035ab159580, Zm00035ab294500, Zm00035ab296090, Zm00035ab304900, Zm00035ab367110, Zm00035ab377060, Zm00035ab397020, Zm00035ab443800, Zm00035ab060690, Zm00035ab066040, Zm00035ab103450, Zm00035ab328220, Zm00035ab168730, Zm00035ab195260, Zm00035ab216200, Zm00035ab123260, Zm00035ab010990, Zm00035ab072630, Zm00035ab087940, Zm00035ab152520, Zm00035ab194910, Zm00035ab307340, Zm00035ab359190, Zm00035ab429670, Zm00035ab447650

Identifier: UDPNACETYLGALSYN-PWY
Synonyms: UDP-N-acetylgalactosamine biosynthesis; hexosamine biosynthetic pathway
Pathway class: UDP-N-acetyl-D-glucosamine Biosynthesis
Evidence in the reference record: computational

Summary (from the reference record of this pathway):
General Information: UDP-N-acetyl-α-D-glucosamine (UDP-GlcNAc) plays an important role in protein and lipid glycosylation in eukaryotes. The glycans on cell surface glycoproteins are instrumental for cell-cell or cell-matrix interactions, although their exact function is poorly understood [PMID 8278542]. Asn (N)-linked glycans (N-glycans) are components of most membrane-associated and secreted proteins in eukaryotic cells. N-glycans are assembled by the initial step of the transfer of a synthesized dolichol-linked oligosaccharide precursor en bloc to a nascent polypeptide chain in the endoplasmic reticulum (see dolichyl-diphosphooligosaccharide biosynthesis) [PMID 17138701]. UDP-GlcNAc also involves the generation of glycosylphosphatidylinositol linkers for anchoring a variety of cell surface molecules to the plasma membrane. Glycosylphosphatidylinositol assembly initiates with the transfer of GlcNAc from UDP-GlcNAc to an L-1-phosphatidyl-inositol (see reaction an L-1-phosphatidyl-inositol + UDP-N-acetyl-α-D-glucosamine = a 6-(N-acetyl-α-D-glucosaminyl)-1-phosphatidyl-1D-myo-inositol + UDP + H+) [PMID 15772281], which is catalyzed by O-linked N-acetylglucosamine transferases (OGTs). OGT activity is required during gametogenesis and embryogenesis [PMID 12136030]. Generation of UDP-GlcNAc is possible by both de novo synthesis (this pathway) and salvage pathways, and the respective enzymes have been identified. In Arabidopsis, enzymes have been predicted to catalyze all the steps of this pathway, but their catalytic activities remain to be ascertained.
